A KEGG organism pathway
Organism: Caproicibacterium amylolyticum (Prokaryotes > Bacteria > Clostridia > Caproicibacterium)
Derived from the reference map by orthology, which does not show that the pathway is active here.

## Reaction sequence 1
(1) L-Aspartate => 4-Phospho-L-aspartate. ATP + L-Aspartate <=> ADP + 4-Phospho-L-aspartate (R00480, EC 2.7.2.4). Catalysed by aspartate kinase: H6X83_05495.
(2) 4-Phospho-L-aspartate => L-Aspartate 4-semialdehyde. L-Aspartate 4-semialdehyde + Orthophosphate + NADP+ <=> 4-Phospho-L-aspartate + NADPH + H+ (R02291, EC 1.2.1.11). Catalysed by aspartate-semialdehyde dehydrogenase: asd (H6X83_06730).
(3) L-Aspartate 4-semialdehyde <=> L-Homoserine. L-Homoserine + NAD+ <=> L-Aspartate 4-semialdehyde + NADH + H+ (R01773, EC 1.1.1.3). Catalysed by homoserine dehydrogenase: H6X83_05485. Alternatively: L-Homoserine + NADP+ <=> L-Aspartate 4-semialdehyde + NADPH + H+ (R01775, EC 1.1.1.3). Catalysed by homoserine dehydrogenase: H6X83_05485.
(4) L-Homoserine => O-Phospho-L-homoserine. ATP + L-Homoserine <=> ADP + O-Phospho-L-homoserine (R01771, EC 2.7.1.39). Catalysed by homoserine kinase: H6X83_05490.
(5) O-Phospho-L-homoserine => L-Threonine. O-Phospho-L-homoserine + H2O <=> L-Threonine + Orthophosphate (R01466, EC 4.2.3.1). Catalysed by threonine synthase: H6X83_06575.

## Reaction sequence 2 (genes listed for only part of it)
(1) 3-Phospho-D-glycerate <=> 3-Phosphonooxypyruvate. 3-Phospho-D-glycerate + NAD+ <=> 3-Phosphonooxypyruvate + NADH + H+ (R01513, EC 1.1.1.95). Catalysed by D-3-phosphoglycerate dehydrogenase / 2-oxoglutarate reductase: H6X83_11640, H6X83_02350.
(2) 3-Phosphonooxypyruvate <=> O-Phospho-L-serine. O-Phospho-L-serine + 2-Oxoglutarate <=> 3-Phosphonooxypyruvate + L-Glutamate (R04173, EC 2.6.1.52). Catalysed by phosphoserine aminotransferase: serC (H6X83_11645).
(3) O-Phospho-L-serine => L-Serine. Reaction R00582. No gene is listed for this step.

## Further reactions
Glycine <=> L-Serine. 5,10-Methylenetetrahydrofolate + Glycine + H2O <=> Tetrahydrofolate + L-Serine (R00945, EC 2.1.2.1). Catalysed by glycine hydroxymethyltransferase: H6X83_06135.
L-Serine => Pyruvate. L-Serine <=> Pyruvate + Ammonia (R00220, EC 4.3.1.17, 4.3.1.19). Catalysed by L-serine dehydratase: sdaAB (H6X83_06875), sdaAA (H6X83_06880); threonine dehydratase: H6X83_01125.
Betaine aldehyde => Betaine. Betaine aldehyde + NAD+ + H2O <=> Betaine + NADH + 2 H+ (R02565, EC 1.2.1.8). Catalysed by betaine-aldehyde dehydrogenase: H6X83_12850.
Betaine aldehyde => Betaine. Betaine aldehyde + NADP+ + H2O <=> Betaine + NADPH + 2 H+ (R02566, EC 1.2.1.8). Catalysed by betaine-aldehyde dehydrogenase: H6X83_12850.
L-Threonine <=> Glycine. L-Threonine <=> Glycine + Acetaldehyde (R00751, EC 4.1.2.48). Catalysed by threonine aldolase: H6X83_01385.
Aminoacetone => Methylglyoxal. Aminoacetone + H2O + Oxygen <=> Methylglyoxal + Ammonia + Hydrogen peroxide (R02529, EC 1.4.3.4). Catalysed by monoamine oxidase: H6X83_07895.
Glycine <=> L-Allothreonine. L-Allothreonine <=> Glycine + Acetaldehyde (R06171, EC 4.1.2.48). Catalysed by threonine aldolase: H6X83_01385.
L-Threonine => 2-Oxobutanoate. L-Threonine <=> 2-Oxobutanoate + Ammonia (R00996, EC 4.3.1.19). Catalysed by threonine dehydratase: H6X83_01125.
L-Serine => L-Tryptophan. L-Serine + Indoleglycerol phosphate <=> L-Tryptophan + D-Glyceraldehyde 3-phosphate + H2O (R02722, EC 4.2.1.20). Catalysed by tryptophan synthase alpha chain: H6X83_14100; tryptophan synthase beta chain: trpB (H6X83_14105).
D-Glycerate => 2-Phospho-D-glycerate. D-Glycerate + ATP <=> 2-Phospho-D-glycerate + ADP (R08572, EC 2.7.1.165). Catalysed by glycerate 2-kinase: H6X83_12565.
2-Phospho-D-glycerate <=> 3-Phospho-D-glycerate (R01518, EC 5.4.2.12). Catalysed by 2,3-bisphosphoglycerate-independent phosphoglycerate mutase: H6X83_00855.

## Compounds on the reference map, across all species
CO2; Ammonia; Pyruvate; Glycine; Glyoxylate; L-Aspartate; L-Serine; L-Tryptophan; L-Cysteine; Tetrahydrofolate; 2-Oxobutanoate; Choline; 5,10-Methylenetetrahydrofolate; Hydroxypyruvate; L-Threonine; 3-Phospho-D-glycerate; Sarcosine; D-Glycerate; L-Homoserine; Creatine; 5-Aminolevulinate; L-Aspartate 4-semialdehyde; Methylglyoxal; Betaine aldehyde; Guanidinoacetate; 2-Phospho-D-glycerate; Betaine; D-Serine; 1,3-Diaminopropane; O-Phospho-L-serine; N,N-Dimethylglycine; O-Phospho-L-homoserine; [Protein]-S8-aminomethyldihydrolipoyllysine; Aminoacetone; Lipoylprotein; L-Cystathionine; Phosphatidylserine; Dihydrolipoylprotein; 4-Phospho-L-aspartate; (R)-1-Aminopropan-2-ol; 3-Phosphonooxypyruvate; L-2,4-Diaminobutanoate; L-2-Amino-3-oxobutanoic acid; L-Allothreonine; Ectoine; N(gamma)-Acetyldiaminobutyrate; 5-Hydroxyectoine; N(alpha)-Acetyl-L-2,4-diaminobutyrate

The pathway described above: Glycine, serine and threonine metabolism - Caproicibacterium amylolyticum
KEGG pathway caml00260
Class: Metabolism > Amino acid metabolism

Serine is derived from 3-phospho-D-glycerate, an intermediate of glycolysis, and glycine is derived from serine. Threonine is an essential amino acid, which animals cannot synthesize. In bacteria and plants, threonine is derived from aspartate.

## Modules complete in this genome
Threonine biosynthesis, aspartate => homoserine => threonine (M00018)

## Related pathways
Glycolysis / Gluconeogenesis; Citrate cycle (TCA cycle); Purine metabolism; Alanine, aspartate and glutamate metabolism; Cysteine and methionine metabolism; Valine, leucine and isoleucine biosynthesis; Lysine biosynthesis; Arginine and proline metabolism; Cyanoamino acid metabolism; D-Amino acid metabolism; Glycerophospholipid metabolism; Sphingolipid metabolism; Pyruvate metabolism; Glyoxylate and dicarboxylate metabolism; Propanoate metabolism; Methane metabolism; Porphyrin metabolism; Sulfur metabolism
